One subsystem of EMBL GEMs Roseibacterium elongatum DSM 19469 DFL 43, a genome-scale metabolic model of Roseibacterium elongatum DSM 19469 DFL 43: 4 reactions and 2 genes.
The model file names no subsystems; reactions are grouped by the subsystem or pathway that their identifiers have in BiGG, VMH, KEGG or MetaCyc, so a group may be only a fragment of its pathway.

1. Methylglyoxal synthase, EC 4.2.3.3
   Dihydroxyacetone phosphate => Methylglyoxal + Phosphate  (cytosol)
   Genes: none (spontaneous)

2. L-Lactaldehyde:NADP+ 1-oxidoreductase, EC 1.2.1.49
   H+ + Methylglyoxal + NADPH => L-Lactaldehyde + NADP+  (cytosol)

3. Lactoylglutathione lyase, EC 4.4.1.5
   Reduced glutathione + Methylglyoxal => (R)-S-Lactoylglutathione  (cytosol)
   Genes: WP_025310634.1

4. Hydroxyacylglutathione hydrolase, EC 3.1.2.6
   H2O + (R)-S-Lactoylglutathione => Reduced glutathione + H+ + D-Lactate  (cytosol)
   Genes: WP_025312450.1

Genes: WP_025312450.1, WP_025310634.1

Subsystem: Methylglyoxal Metabolism